Cell cycle organisation > DNA replication > elongation > single-stranded-DNA binding RPA complex > component RPA2
Carpinus fangiana, MapMan bin assignment (PLAZA 5.0)

Identifier: 13.2.3.5.2
Parent bin: Cell cycle organisation > DNA replication > elongation > single-stranded-DNA binding RPA complex

Genes assigned to this bin (1):
- Cfa013500
